Organism: Haematospirillum jordaniae H5569, genome GCF_001611975.1 (Alphaproteobacteria); 4 of 7 orthologous groups of one pathway present.

- Dcd, dCTP deaminase (COG0717; EC 3.5.4.13): AY555_RS06615 (WP_066134997.1, 184 aa)
  dCTP + H2O + H(+) = dUTP + NH4(+)
- Dut, dUTP pyrophosphatase (dUTPase) (COG0756; EC 3.6.1.23): AY555_RS04075 (WP_066133800.1, 164 aa)
  dUTP + H2O = dUMP + diphosphate + H(+)
- ThyA, Thymidylate synthase (COG0207; EC 2.1.1.45): AY555_RS05695 (WP_066136647.1, 268 aa)
  dUMP + (6R)-5,10-methylene-5,6,7,8-tetrahydrofolate = 7,8-dihydrofolate + dTMP
- Tmk, Thymidylate kinase (COG0125; EC 2.7.4.9): AY555_RS08460 (WP_066135568.1, 209 aa)
  dTMP + ATP = dTDP + ADP
Not found in this genome: NrdD (COG1328), Dut2 (COG4508), ThyX (COG1351)

Pathway or system: Thymidylate biosynthesis.
